One subsystem of AGORA2 Intestinibacter bartlettii ERR1022395, a genome-scale metabolic model of Intestinibacter bartlettii ERR1022395, version 2.01: 9 reactions and 14 genes.
Reactions are grouped by the subsystem they have in other AGORA2 strains.

1. Alanine glyoxylate aminotransferase (irreversible), EC 2.6.1.44
   L-alanine + glyoxylate -> Glycine + Pyruvate  (cytoplasm)
   Genes: unknown gene and ERR1022395.contigs.RAST.CDS.1404

2. Alanine Racemase, EC 5.1.1.1
   L-alanine <-> D-alanine  (cytoplasm)
   Genes: ERR1022395.contigs.RAST.CDS.976 or ERR1022395.contigs.RAST.CDS.784

3. D-alanine--D-alanine ligase (EC 6.3.2.4)
   2 D-alanine + ATP -> ADP + D-Alanyl-D-alanine + H+ + phosphate  (cytoplasm)

4. Argininosuccinate Lyase, EC 4.3.2.1
   N(omega)-(L-Arginino)succinate <-> L-arginine + Fumarate  (cytoplasm)
   Genes: ERR1022395.contigs.RAST.CDS.2449

5. Argininosuccinate Synthase, EC 6.3.4.5
   L-aspartate + ATP + L-citrulline -> AMP + N(omega)-(L-Arginino)succinate + H+ + Diphosphate  (cytoplasm)
   Genes: ERR1022395.contigs.RAST.CDS.832

6. asparagine synthetase, EC 6.3.1.1
   L-aspartate + ATP + Ammonium -> AMP + L-asparagine + H+ + Diphosphate  (cytoplasm)
   Genes: ERR1022395.contigs.RAST.CDS.1236

7. L-Asparagine Amidohydrolase / Cyanoamino Acid Metabolism / Nitrogen Metabolism Ec:3.5.1.1 Ec:3.5.1.38
   L-asparagine + H2O -> L-aspartate + Ammonium  (cytoplasm)
   Genes: ERR1022395.contigs.RAST.CDS.452

8. L-aspartase, EC 4.3.1.1
   L-aspartate -> Fumarate + Ammonium  (cytoplasm)
   Genes: ERR1022395.contigs.RAST.CDS.1523

9. Aspartate Transaminase, EC 2.6.1.1
   2-Oxoglutarate + L-aspartate <-> L-glutamate + Oxaloacetate  (cytoplasm)
   Genes: ERR1022395.contigs.RAST.CDS.116 or ERR1022395.contigs.RAST.CDS.1585 or ERR1022395.contigs.RAST.CDS.1892 or ERR1022395.contigs.RAST.CDS.2549 or ERR1022395.contigs.RAST.CDS.1843 or ERR1022395.contigs.RAST.CDS.65

Subsystem: Alanine and aspartate metabolism